Organism: Jejuibacter calystegiae. Proteins placed by automatic annotation (unreviewed entries).

Sub-pathway: S-adenosyl-L-methionine from L-methionine
Step 1 of 1: methionine adenosyltransferase (EC 2.5.1.6). Genes: metK (FEM41_01015, A0A4P8YCX4)
  L-methionine + ATP + H2O = S-adenosyl-L-methionine + phosphate + diphosphate [RHEA:21080]

Pathway: S-adenosyl-L-methionine biosynthesis (amino-acid biosynthesis) in Jejuibacter calystegiae.
